Carbohydrate-active enzymes of one genome, by CAZy family (locus or protein name [GenBank protein]).
Glycoside Hydrolases (GH) in 50 proteins; GlycosylTransferases (GT) in 41 proteins; Polysaccharide Lyases (PL) in 18 proteins; Carbohydrate Esterases (CE) in 7 proteins; Carbohydrate-Binding Modules (CBM) in 11 proteins

GH1 (5): JRZ85_18075 [QVH66886.1]; JRZ85_01965 [QVH67974.1]; JRZ85_18110 [QVH66893.1]; JRZ85_18070 [QVH66885.1]; JRZ85_12950 (AscB) [QVH66014.1]
GH2 (1): JRZ85_07515 [QVH68940.1]
GH3 (3): JRZ85_08905 (BglX) [QVH69184.1]; JRZ85_09135 [QVH69222.1]; JRZ85_13275 (NagZ) [QVH66072.1]
GH5 (1): JRZ85_04490 [QVH68415.1]
GH5+CBM5 (1): JRZ85_13800 [QVH66166.1]
GH8 (1): JRZ85_21365 [QVH67475.1]
GH19 (2): JRZ85_14815 [QVH69813.1]; JRZ85_20220 [QVH67280.1]
GH23 (4): JRZ85_05065 (MltC) [QVH68508.1]; JRZ85_19080 (SltY) [QVH67072.1]; JRZ85_16445 (MltF) [QVH66618.1]; JRZ85_16005 [QVH66543.1]
GH23+CBM50+CBM50 (1): JRZ85_16880 (MltD) [QVH66688.1]
GH24 (1): JRZ85_15955 [QVH66534.1]
GH28 (3): JRZ85_20800 [QVH67385.1]; JRZ85_06005 [QVH68679.1]; JRZ85_20805 [QVH67386.1]
GH31 (1): JRZ85_13245 [QVH66066.1]
GH32 (2): JRZ85_11165 [QVH69598.1]; JRZ85_01815 [QVH67944.1]
GH33 (1): JRZ85_18500 [QVH66965.1]
GH36 (1): JRZ85_07950 [QVH69015.1]
GH42 (1): JRZ85_15395 [QVH66437.1]
GH43+CBM91 (1): JRZ85_03720 [QVH68278.1]
GH53 (1): JRZ85_15400 [QVH66438.1]
GH73 (1): JRZ85_13650 (FlgJ) [QVH66139.1]
GH77 (1): JRZ85_20410 (MalQ) [QVH67316.1]
GH91 (1): JRZ85_11155 [QVH69596.1]
GH102 (1): JRZ85_05185 (MltA) [QVH68529.1]
GH103 (2): JRZ85_03805 (MltB) [QVH68294.1]; JRZ85_11865 [QVH65829.1]
GH104 (1): JRZ85_13815 [QVH66169.1]
GH105 (2): JRZ85_18425 [QVH66950.1]; JRZ85_17720 [QVH66822.1]
GH186 (1): JRZ85_13440 [QVH69792.1]
GHnc (5): JRZ85_04780 [QVH69671.1]; JRZ85_04815 [QVH68466.1]; JRZ85_07410 [QVH68922.1]; JRZ85_14045 [QVH66204.1]; JRZ85_13325 (MltG) [QVH66082.1]
GT1 (2): JRZ85_04165 [QVH68356.1]; JRZ85_14350 [QVH66249.1]
GT2 (11): JRZ85_06925 [QVH68840.1]; JRZ85_21970 [QVH67579.1]; JRZ85_21385 (BcsA) [QVH67479.1]; JRZ85_06930 [QVH68841.1]; JRZ85_06895 [QVH68834.1]; JRZ85_00765 [QVH67762.1]; JRZ85_06935 [QVH68842.1]; JRZ85_22105 (ArnC) [QVH69910.1]; JRZ85_08675 [QVH69142.1]; JRZ85_02685 [QVH68097.1]; JRZ85_13435 (MdoH) [QVH66102.1]
GT4 (5): JRZ85_02690 [QVH69642.1]; JRZ85_00775 [QVH67763.1]; JRZ85_02695 [QVH68098.1]; JRZ85_19310 [QVH67117.1]; JRZ85_00790 [QVH67766.1]
GT5 (1): JRZ85_20445 (GlgA) [QVH67323.1]
GT9 (4): JRZ85_00795 (RfaQ) [QVH67767.1]; JRZ85_00800 (RfaC) [QVH67768.1]; JRZ85_00780 [QVH67764.1]; JRZ85_00805 (RfaF) [QVH67769.1]
GT19 (1): JRZ85_05345 (LpxB) [QVH68561.1]
GT26 (1): JRZ85_20730 (RffM) [QVH67372.1]
GT28 (1): JRZ85_18680 (MurG) [QVH66996.1]
GT30 (1): JRZ85_00770 (WaaA) [QVH69615.1]
GT35 (2): JRZ85_20440 (GlgP) [QVH67322.1]; JRZ85_20415 (MalP) [QVH67317.1]
GT41 (1): JRZ85_13545 [QVH66119.1]
GT51 (3): JRZ85_20330 (MrcA) [QVH67300.1]; JRZ85_01630 (MtgA) [QVH67910.1]; JRZ85_16725 (MrcB) [QVH66661.1]
GT56 (1): JRZ85_20740 [QVH67374.1]
GT81 (1): JRZ85_10875 [QVH69544.1]
GT83 (1): JRZ85_22120 (ArnT) [QVH67608.1]
GT84+GH189+GH94 (1): JRZ85_07965 [QVH69018.1]
GT119 (2): JRZ85_06350 (MrdB) [QVH68743.1]; JRZ85_18685 (FtsW) [QVH66997.1]
GT120 (1): JRZ85_20735 (WzyE) [QVH67373.1]
GT121 (1): JRZ85_00785 [QVH67765.1]
PL1 (7): JRZ85_20255 [QVH67287.1]; JRZ85_15920 (fragment) [QVH69826.1]; JRZ85_20250 [QVH67286.1]; JRZ85_20245 [QVH67285.1]; JRZ85_02940 [QVH68142.1]; JRZ85_16405 [QVH66611.1]; JRZ85_16400 [QVH66610.1]
PL2 (1): JRZ85_11425 [QVH65759.1]
PL3 (2): JRZ85_15435 [QVH66442.1]; JRZ85_11210 [QVH65723.1]
PL4 (2): JRZ85_04405 [QVH68401.1]; JRZ85_10770 [QVH69524.1]
PL9 (3): JRZ85_09945 [QVH69367.1]; JRZ85_21910 [QVH67569.1]; JRZ85_13805 [QVH66167.1]
PL22 (1): JRZ85_11540 [QVH65780.1]
PL26 (1): JRZ85_08050 [QVH69033.1]
PL38 (1): JRZ85_01635 [QVH67911.1]
CE2 (1): JRZ85_12885 [QVH66006.1]
CE4 (1): JRZ85_17450 (PuuE) [QVH66778.1]
CE8 (2): JRZ85_09050 [QVH69211.1]; JRZ85_16415 [QVH66613.1]
CE9 (1): JRZ85_06490 (NagA) [QVH68763.1]
CE11 (1): JRZ85_18655 (LpxC) [QVH66991.1]
CE12 (1): JRZ85_16410 [QVH66612.1]
CBM48+GH13 (2): JRZ85_20455 (GlgX) [QVH67325.1]; JRZ85_20460 (GlgB) [QVH67326.1]
CBM50 (2): JRZ85_17625 (NlpD) [QVH69855.1]; JRZ85_10290 (MepM) [QVH69433.1]
CBM50+CBM50 (1): JRZ85_19250 (AmiB) [QVH67106.1]
CBM63 (2): JRZ85_10910 [QVH69746.1]; JRZ85_04485 [QVH68414.1]
CBM108 (1): JRZ85_08930 [QVH69189.1]

The entry described above is Dickeya dianthicola 16LI02.